One subsystem of AGORA2 Streptococcus equi subsp zooepidemicus ATCC 35246, a genome-scale metabolic model of Streptococcus equi subsp zooepidemicus ATCC 35246, version 2.01: 6 reactions and 7 genes.

- L-alanine <-> D-alanine in the cytosol. Alanine Racemase (EC 5.1.1.1), encoded by 1051072.7.363.peg.
- 2 D-alanine + ATP -> ADP + D-Alanyl-D-alanine + H+ + phosphate in the cytosol. D-alanine--D-alanine ligase (EC 6.3.2.4), no gene assigned.
- N(omega)-(L-Arginino)succinate <-> L-arginine + Fumarate in the cytosol. Argininosuccinate Lyase (EC 4.3.2.1), encoded by 1051072.7.36_25.peg.
- L-aspartate + ATP + Ammonium -> AMP + L-asparagine + H+ + Diphosphate in the cytosol. asparagine synthetase (EC 6.3.1.1), encoded by 1051072.7.577.peg.
- L-asparagine + H2O -> L-aspartate + Ammonium in the cytosol. L-Asparagine Amidohydrolase / Cyanoamino Acid Metabolism / Nitrogen Metabolism Ec:3.5.1.1 Ec:3.5.1.38, encoded by 1051072.7.377_15.peg.
- 2-Oxoglutarate + L-aspartate <-> L-glutamate + Oxaloacetate in the cytosol. Aspartate Transaminase (EC 2.6.1.1), encoded by 1051072.7.380.peg or 1051072.7.813.peg or 1051072.7.914.peg.

Subsystem: Alanine and aspartate metabolism